Fatty acid oxidation in Physeter macrocephalus (part 4 of 4)
Subsystem of 9755 (GEMsforTrophicLevels), a genome-scale metabolic model of Physeter macrocephalus. It holds 524 reactions and 69 genes.

395. Enoyl Coenzyme A Hydratase (RE3248X), EC 4.2.1.17
   3alpha,7alpha,12alpha-trihydroxy-5beta-cholest-24-enoyl-CoA + H2O <=> 24(R),25(R)-Varanoyl Coenzyme A  (peroxisome)
   Genes: EHHADH
   Evidence: PMID 10709654

396. 3-Hydroxyacyl Coenzyme A Dehydrogenase (RE3250X), EC 1.1.1.35
   NAD+ + 24(R),25(R)-Varanoyl Coenzyme A <=> H+ + NADH + 24-Oxo-25(R)-Trihydroxycoprostanoyl Coenzyme A  (peroxisome)
   Genes: HSD17B4 or EHHADH
   Evidence: PMID 10709654

397. 3-Hydroxyacyl Coenzyme A Dehydrogenase (RE3250C), EC 1.1.1.35
   NAD+ + 24(R),25(R)-Varanoyl Coenzyme A <=> H+ + NADH + 24-Oxo-25(R)-Trihydroxycoprostanoyl Coenzyme A  (cytosol)
   Evidence: PMID 10709654

398. Acyl Coenzyme A Oxidase (RE3624X), EC 1.3.3.6
   O2 + Cis-6-Dodecenoyl Coenzyme A => H2O2 + trans,cis-lauro-2,6-dienoyl-CoA  (peroxisome)
   Genes: ACOX1 or ACOX3 or ACOX2
   Evidence: PMID 11356164, 7775433

399. 3-Hydroxyacyl Coenzyme A Dehydrogenase (RE3627C), EC 1.1.1.35
   H+ + NADPH + 2-trans-4-cis-decadienoyl-CoA <=> NADP+ + trans-3-decenoyl-CoA  (cytosol)
   Genes: HSD17B10
   Evidence: PMID 11356164, 7775433

400. Transport of 2-Methylcrotonoyl Coenzyme A into Cytosol (2MB2COAc)
   tiglyl-CoA [mitochondria] <=> tiglyl-CoA [cytosol]
   Genes: DBI
   Evidence: PMID 20511713, 11859412, 16908521, 8001684

401. Transport of (R)-3-Hydroxybutanoyl Coenzyme A into Cytosol (3HBCOARc)
   (R)-3-hydroxybutanoyl-CoA [mitochondria] <=> (R)-3-hydroxybutanoyl-CoA [cytosol]
   Genes: DBI
   Evidence: PMID 20511713, 11859412, 16908521, 8001684

402. Transport of Butyryl Carnitine into the Extra Cellular Space (C4CRNe), EC 1.1.1.62
   O-butanoylcarnitine [cytosol] => O-butanoylcarnitine [extracellular]

403. Transport of Octanoyl Carnitine into the Extra Cellular Space (C8CRNe)
   L-octanoylcarnitine [cytosol] => L-octanoylcarnitine [extracellular]

404. Transport of Decanoate (N-C10:0) into the E.R. by Diffusion (DCATDr)
   decanoic acid [cytosol] <=> decanoic acid [endoplasmic reticulum]

405. Fatty Acid Omega Oxidation (Mc10->W-Ohmc10), Endoplasmatic Reticulum (FAOXMC10OHMC10r)
   H+ + NADPH + O2 + decanoic acid => H2O + NADP+ + W-Hydroxydecanoicacid  (endoplasmic reticulum)
   Genes: LOC102984625

406. Transport of W-Hydroxydecanoic Acid by Diffusion (OMHDEACIDTD)
   W-Hydroxydecanoicacid [endoplasmic reticulum] <=> W-Hydroxydecanoicacid [cytosol]
   Evidence: PMID 10331655, 11478366

407. Fatty Acid Omega Oxidation (W-Ohmc10->Dc10) (FAOXOHMC10DC10c)
   H2O + 2 NAD+ + W-Hydroxydecanoicacid => 3 H+ + 2 NADH + Sebacicacid  (cytosol)
   Genes: ADH5 and ALDH3A2

408. Activation of Sebacic Acidd (SEBACACT)
   ATP + CoA + Sebacicacid => AMP + PPi + Sebacoyl Coenzyme A  (cytosol)

409. Transport of Sebacic Acid into Cytosol (Diffusion) (SEBACIDtx)
   Sebacicacid [peroxisome] <=> Sebacicacid [cytosol]

410. Absorption Or Uptake of 13-Docosenoic Acid into Cells (DOCO13EFATP)
   ATP [cytosol] + cis-erucic acid [extracellular] + CoA [cytosol] => AMP [cytosol] + PPi [cytosol] + 13-Docosenoyl Coenzyme A [cytosol]
   Genes: SLC27A6 or SLC27A2 or ENSPCTG00005014298 or SLC27A5 or SLC27A3 or SLC27A1 or LOC102983698
   Evidence: PMID 16868315, 17901542, 17495600

411. Transport of Docosanoic Acid by Diffusion (DOCOSACTDr)
   behenic acid [cytosol] <=> behenic acid [endoplasmic reticulum]
   Evidence: PMID 10331655, 11478365

412. Fatty Acid Omega Oxidation by Hydroxylases (C22->C22Dc), Endoplasmatic Reticulum (FAOXC22C22DCHYr)
   behenic acid + 2 H+ + 3 NADPH + 3 O2 => 4 H2O + 3 NADP+ + Docosanedioicacid  (endoplasmic reticulum)
   Genes: LOC102984625
   Evidence: PMID 15716582, 19783438

413. Transport of Docosanedioic Acid by Diffusion (DOCOSADIACTD)
   Docosanedioicacid [endoplasmic reticulum] <=> Docosanedioicacid [cytosol]
   Evidence: PMID 10331655, 11478366

414. Excretion of Docosanedioic Acid (DOCOSDIACTD)
   Docosanedioicacid [cytosol] <=> Docosanedioicacid [extracellular]
   Evidence: PMID 15716582

415. Fatty Acid Omega Oxidation (C22->W-Ohc22), Endoplasmatic Reticulum (FAOXC22OHC22r)
   behenic acid + NADPH + O2 => H2O + NADP+ + W-Hydroxydocosanoicacid  (endoplasmic reticulum)
   Genes: LOC102984625
   Evidence: PMID 15716582, 19783438

416. Transport of W-Hydroxydocosanoic Acid by Diffusion (OMHDOCOSACTD)
   W-Hydroxydocosanoicacid [endoplasmic reticulum] <=> W-Hydroxydocosanoicacid [cytosol]
   Evidence: PMID 10331655, 11478366

417. Fatty Acid Omega Oxidation (W-Ohc22->C22Dc) (FAOXOHC22C22DCc)
   H2O + 2 NAD+ + W-Hydroxydocosanoicacid => 2 H+ + 2 NADH + Docosanedioicacid  (cytosol)
   Genes: ADH5 and ALDH3A2
   Evidence: PMID 15716582

418. Fatty Acid Beta Oxidation (C10:1->C8:0), Peroxisomal (FAOXC101C8x)
   (2E)-decenoyl-CoA + CoA + H2O + NAD+ => acetyl-CoA + H+ + NADH + octanoyl-CoA  (peroxisome)
   Genes: HSD17B4 and LOC102974484 and EHHADH
   Evidence: PMID 20558530

419. Fatty Acid Beta Xoidation (C12:1->C10), Peroxisomal (FAOXC121C10x)
   (2E)-dodecenoyl-CoA + CoA + H2O + NAD+ => acetyl-CoA + decanoyl-CoA + H+ + NADH  (peroxisome)
   Genes: HSD17B4 and LOC102974484 and EHHADH
   Evidence: PMID 10709653, 11296696, 11330072, 16766224

420. Fatty Acid Alpha Oxidation (2-Hydroxyphytanoyl Coenzyme A) (NADP), Peroxisomal (FAOXC15NADPx)
   2-hydroxyphytanoyl-CoA + H2O + NADP+ => formyl-CoA + 2 H+ + NADPH + pristanic acid  (peroxisome)
   Genes: HACL1 and ALDH3A2
   Evidence: PMID 11356164, 8144536

421. Fatty Acid Alpha Oxidation (2-Hydroxyphytanoyl Coenzyme A) (NAD), Peroxisomal (FAOXC15NADx)
   2-hydroxyphytanoyl-CoA + H2O + NAD+ => formyl-CoA + 2 H+ + NADH + pristanic acid  (peroxisome)
   Genes: HACL1 and ALDH3A2
   Evidence: PMID 11591435

422. Fatty Acid Omega Oxidation (C16->W-Ohc16), Endoplasmatic Reticulum (FAOXC16OHC16r)
   H+ + NADPH + O2 + palmitate => H2O + NADP+ + 16-hydroxyhexadecanoic acid  (endoplasmic reticulum)
   Genes: LOC102984625
   Evidence: PMID 4703570, 9827430, 15060085

423. Transport of W-Hydroxypalmitic Acid by Diffusion (OMHPALTD)
   16-hydroxyhexadecanoic acid [endoplasmic reticulum] <=> 16-hydroxyhexadecanoic acid [cytosol]
   Evidence: PMID 10331655, 11478366

424. Fatty Acid Omega Oxidation (W-Ohc16->C16Dc) (FAOXOHC16C16DCc)
   16-hydroxyhexadecanoic acid + H2O + 2 NAD+ => 3 H+ + 2 NADH + Hexadecanediocacid  (cytosol)
   Genes: ADH5 and ALDH3A2
   Evidence: PMID 15060085

425. Transport of Hexadecanedioc Acid by Diffusion (HEXDIACtr)
   Hexadecanediocacid [cytosol] <=> Hexadecanediocacid [endoplasmic reticulum]
   Evidence: PMID 10331655, 11478366

426. Fatty Acid Activation (C16Dc), Endoplasmatic Reticulum (FAOXC16DCr)
   ATP + CoA + Hexadecanediocacid => AMP + PPi + Hexadecanedioyl Coenzyme A  (endoplasmic reticulum)
   Genes: ACSL5
   Evidence: PMID 15060085

427. Transport of Hexadecanedioyl Coa (HEXDICOAACBP)
   Hexadecanedioyl Coenzyme A [endoplasmic reticulum] <=> Hexadecanedioyl Coenzyme A [cytosol]
   Genes: DBI
   Evidence: PMID 20511713, 11859412, 16908521, 8001684

428. Transport of Hexadecanedioyl Coa (HEXDICOAACBPx)
   Hexadecanedioyl Coenzyme A [endoplasmic reticulum] => Hexadecanedioyl Coenzyme A [peroxisome]
   Genes: DBI
   Evidence: PMID 20511713, 11859412, 16908521, 8001684

429. Fatty Acid Beta Oxidation (C16Dc->C14Dc), Peroxisomal (FAOXC16DCC14DCx)
   CoA + H2O + NAD+ + O2 + Hexadecanedioyl Coenzyme A => acetyl-CoA + H+ + H2O2 + NADH + Tetradecanedioyl Coenzyme A  (peroxisome)
   Genes: HSD17B4 and LOC102974484 and ACOX1 and EHHADH
   Evidence: PMID 15060085, 9827430

430. Fatty Acid Beta Oxidation (C14Dc->C12Dc), Peroxisomal (FAOXC14DCC12DCx)
   CoA + H2O + NAD+ + O2 + Tetradecanedioyl Coenzyme A => acetyl-CoA + H+ + H2O2 + NADH + Dodecanedioyl Coenzyme A  (peroxisome)
   Genes: HSD17B4 and LOC102974484 and ACOX1 and EHHADH
   Evidence: PMID 15060085, 9827430, 12651823

431. Thioesterification of Dodecanedioyl Coenzyme A for Release into Cytosol (C12DCACOT)
   H2O + Dodecanedioyl Coenzyme A => CoA + H+ + Dodecanedioic Acid  (peroxisome)
   Genes: ACOT8
   Evidence: PMID 15007068, 18538142

432. Transport of Dodecanedioic Acid by Diffusion (C12DCTD)
   Dodecanedioic Acid [peroxisome] <=> Dodecanedioic Acid [cytosol]

433. Activation of Dodecanedioic Acid (C12DCACT)
   ATP + CoA + Dodecanedioic Acid => AMP + PPi + Dodecanedioyl Coenzyme A  (cytosol)

434. Fatty Acid Beta Oxidation (C12Dc->C10Dc), Peroxisomal (FAOXC12DCC10DCx)
   CoA + H2O + NAD+ + O2 + Dodecanedioyl Coenzyme A => acetyl-CoA + H+ + H2O2 + NADH + Sebacoyl Coenzyme A  (peroxisome)
   Genes: HSD17B4 and LOC102974484 and ACOX1 and EHHADH
   Evidence: PMID 15060085, 9827430

435. Fatty Acid Beta Oxidation (C10Dc->C8Dc) (FAOXC10DCC8DCx)
   CoA + H2O + NAD+ + O2 + Sebacoyl Coenzyme A => acetyl-CoA + H+ + H2O2 + NADH + Suberyl Coenzyme A  (peroxisome)
   Genes: HSD17B4 and LOC102974484 and ACOX1 and EHHADH
   Evidence: PMID 15060085, 9827430

436. Fatty Acid Beta Oxidation (C8Dc->C6Dc), Peroxisomal (FAOXC8DCC6DCx)
   CoA + H2O + NAD+ + O2 + Suberyl Coenzyme A => acetyl-CoA + H+ + H2O2 + NADH + Adipoyl Coenzyme A  (peroxisome)
   Genes: HSD17B4 and LOC102974484 and ACOX1 and EHHADH
   Evidence: PMID 15060085, 9827430

437. Production of Adipoyl Carnitine (ADPCOACROT)
   L-carnitine + Adipoyl Coenzyme A <=> CoA + Adipoyl Carnitine  (peroxisome)
   Genes: CROT
   Evidence: PMID 15060085, 20560540

438. Thioesterification of Adipoyl Coenzyme A for Release into Cytosol (ADPCOAPTE)
   H2O + Adipoyl Coenzyme A => CoA + H+ + Adipic Acid  (peroxisome)
   Genes: ACOT8
   Evidence: PMID 15007068, 18538142

439. Transport into Cytosol (Diffusion) (ADPACtx)
   Adipic Acid [peroxisome] <=> Adipic Acid [cytosol]

440. Activation of Adipic Acid for Formation of Adipoyl Carnitine (ADPACDAc)
   ATP + CoA + Adipic Acid => AMP + PPi + Adipoyl Coenzyme A  (cytosol)

441. Fatty Acid Beta Oxidation (C6Dc->C4Dc), Peroxisomal (FAOXC6DCC4DCx)
   CoA + H2O + NAD+ + O2 + Adipoyl Coenzyme A => acetyl-CoA + H+ + H2O2 + NADH + succinyl-CoA  (peroxisome)
   Genes: HSD17B4 and LOC102974484 and ACOX1 and EHHADH
   Evidence: PMID 15060085, 9827430

442. Production of Succinyl Carnitine (SUCCCROT)
   L-carnitine + succinyl-CoA <=> CoA + Succinyl Carnitine  (peroxisome)
   Genes: CROT
   Evidence: PMID 15060085, 20560540

443. Thioesterification of Succinyl Coenzyme A for Release into Cytosol (SUCCOAPET), EC 3.1.2.3
   H2O + succinyl-CoA => CoA + H+ + succinate  (peroxisome)
   Genes: ACOT8 or ACOT4
   Evidence: PMID 15007068, 18538142

444. Formation of 3-Hydroxy-Adipoyl Coa (3HADICOAx), EC 1.3.3.6, 4.2.1.17
   H2O + O2 + Adipoyl Coenzyme A => H2O2 + 3-Hydroxy-Adipoyl Coenzyme A  (peroxisome)
   Genes: (ACOX1 and EHHADH) or (ACOX1 and ECH1)
   Evidence: PMID 2739576

445. Formation of 3-Hydroxy-Adipate (3HADPACx)
   H2O + 3-Hydroxy-Adipoyl Coenzyme A => CoA + H+ + 3-Hydroxy-Adipate  (peroxisome)
   Evidence: PMID 2739576

446. Thioesterification of Suberyl Coenzyme A for Release into Cytosol (SBCOAACOTx)
   H2O + Suberyl Coenzyme A => CoA + H+ + Suberic Acid  (peroxisome)
   Genes: ACOT8
   Evidence: PMID 15007068, 18538142

447. Transport of Suberic Acid into Cytosol (Diffusion) (SUBEACtx)
   Suberic Acid [peroxisome] <=> Suberic Acid [cytosol]

448. Activation of Suberic Acid for Formation of Suberyl Carnitine (SUBERICACT)
   ATP + CoA + Suberic Acid => AMP + PPi + Suberyl Coenzyme A  (cytosol)

449. Production of Suberyl Carnitine (SUBERCROT)
   L-carnitine + Suberyl Coenzyme A <=> CoA + Suberyl Carnitine  (peroxisome)
   Genes: CROT
   Evidence: PMID 15060085, 20560540

450. Formation of 3-Hydoxy-Suberyl Coa (3OHSUBCOAx), EC 1.3.3.6, 4.2.1.17
   H2O + O2 + Suberyl Coenzyme A => H2O2 + 3-Hydoxy-Suberyl Coenzyme A  (peroxisome)
   Genes: (ACOX1 and EHHADH) or (ACOX1 and ECH1)

451. Formation of 3-Hydoxy-Suberic Acid (3OHSUBACx)
   H2O + 3-Hydoxy-Suberyl Coenzyme A => CoA + H+ + 3-Hydoxy-Suberic Acid  (peroxisome)

452. Production of Sebacoyl Carnitine (SEBCOACROT)
   L-carnitine + Sebacoyl Coenzyme A <=> CoA + Sebacoyl Carnitine  (peroxisome)
   Genes: CROT
   Evidence: PMID 15060085, 20560540

453. Thioesterification of Sebacoylcoa for Release into Cytosol (SEBCOAPET)
   H2O + Sebacoyl Coenzyme A => CoA + H+ + Sebacicacid  (peroxisome)
   Genes: ACOT8
   Evidence: PMID 15007068, 18538142

454. Formation of 3-Hydroxy-Sebacoyl Coa (3OHSEBCOAx), EC 1.3.3.6, 4.2.1.17
   H2O + O2 + Sebacoyl Coenzyme A => H2O2 + 3-Hydroxy-Sebacoyl Coenzyme A  (peroxisome)
   Genes: (ACOX1 and EHHADH) or (ACOX1 and ECH1)
   Evidence: PMID 8295400, 14708889, 1444166

455. Formation of 3-Hydroxy-Sebacic Acid (3OHSEBACx)
   H2O + 3-Hydroxy-Sebacoyl Coenzyme A => CoA + H+ + 3-Hydroxy-Sebacic Acid  (peroxisome)
   Evidence: PMID 8295400, 14708889, 1444166

456. Production of Dodecanedioyl Carnitine (FAOXC12DCx)
   L-carnitine + Dodecanedioyl Coenzyme A <=> CoA + Dodecanedioyl Carnitine  (peroxisome)
   Genes: CROT
   Evidence: PMID 15060085, 20560540

457. Fatty Acid Beta Oxidation (C17->C15), Mitochondrial (FAOXC17C15m)
   CoA + FAD + H2O + heptadecanoyl-CoA + NAD+ => acetyl-CoA + FADH2 + H+ + NADH + pentadecanoyl-CoA  (mitochondria)
   Genes: HADHB and ACADVL and HADHA

458. Beta Oxidation of Long Chain Fatty Acid (Odd Chain) (FAOXC150m), EC 1.3.99.3
   6 CoA + 6 FAD + 6 H2O + 6 NAD+ + pentadecanoyl-CoA => 6 acetyl-CoA + 6 FADH2 + 6 H+ + 6 NADH + propanoyl-CoA  (mitochondria)
   Genes: LOC102993784 or ACADM
   Evidence: PMID 2565344

459. Fatty Acid Beta Oxidation (C15->C13), Mitochondrial (FAOXC15C13m)
   CoA + FAD + H2O + NAD+ + pentadecanoyl-CoA => acetyl-CoA + FADH2 + H+ + NADH + Tridecanoyl Coenzyme A  (mitochondria)
   Genes: HADHB and ACADVL and HADHA

460. Fatty Acid Beta Oxidation (C13->C11), Mitochondrial (FAOXC13C11m)
   CoA + FAD + H2O + NAD+ + Tridecanoyl Coenzyme A => acetyl-CoA + FADH2 + H+ + NADH + Undecanoyl Coenzyme A  (mitochondria)
   Genes: HADHB and ACADVL and HADHA

461. Fatty Acid Beta Oxidation (C11->C9), Mitochondrial (FAOXC11C9m)
   CoA + FAD + H2O + NAD+ + Undecanoyl Coenzyme A => acetyl-CoA + FADH2 + H+ + NADH + Nonanoyl Coenzyme A  (mitochondria)
   Genes: HADH and ACAA2 and ACADM and ECHS1

462. Fatty Acid Beta Oxidation (C9->C7), Mitochondrial (FAOXC9C7m)
   CoA + FAD + H2O + NAD+ + Nonanoyl Coenzyme A => acetyl-CoA + FADH2 + H+ + NADH + Heptanoyl Coenzyme A  (mitochondria)
   Genes: HADH and ACAA2 and ACADM and ECHS1

463. Fatty Acid Beta Oxidation (C7->C5), Mitochondrial (FAOXC7C5m)
   CoA + FAD + H2O + NAD+ + Heptanoyl Coenzyme A => acetyl-CoA + FADH2 + H+ + NADH + Pentanoyl Coenzyme A  (mitochondria)
   Genes: HADH and ACAA2 and ACADM and ECHS1

464. Fatty Acid Beta Oxidation (C5->C3), Mitochondrial (FAOXC5C3x)
   CoA + FAD + H2O + NAD+ + Pentanoyl Coenzyme A => acetyl-CoA + FADH2 + H+ + NADH + propanoyl-CoA  (mitochondria)
   Genes: HADH and LOC102993784 and ACAA2 and ECHS1

465. Fatty Acid Beta Oxidation (C22:5->C22:6), Mitochondrial (FAOXC225C226m)
   (4Z,7Z,10Z,13Z,16Z)-docosapentaenoyl-CoA + FAD => FADH2 + 2,4,7,10,13,16-Docosahexenoyl Coenzyme A  (mitochondria)
   Genes: ACADVL

466. Fatty Acid Beta Oxidation (C22:6->C22:5), Mitochondrial (FAOXC226C225m)
   H+ + NADPH + 2,4,7,10,13,16-Docosahexenoyl Coenzyme A => NADP+ + 3,7,10,13,16-Docosapentenoyl Coenzyme A  (mitochondria)
   Genes: DECR1
   Evidence: PMID 7818482

467. Isomerization (C22:5), Mitochondrial (FAOXC225m)
   3,7,10,13,16-Docosapentenoyl Coenzyme A => 2,7,10,13,16-Docosapentenoyl Coenzyme A  (mitochondria)
   Genes: ECI1

468. Fatty Acid Beta Oxidation (C22:5->C20:4), Mitochondrial (FAOXC225C204m)
   CoA + H2O + NAD+ + 2,7,10,13,16-Docosapentenoyl Coenzyme A => acetyl-CoA + H+ + NADH + 5,8,11,14-Eicosatetraenoyl Coenzyme A  (mitochondria)
   Genes: HADHB and HADHA
   Evidence: PMID 20195903, 20490924

469. Fatty Acid Beta Oxidation (C20:4->C18:4), Mitochondrial (FAOXC204C184m)
   CoA + FAD + H2O + NAD+ + 5,8,11,14-Eicosatetraenoyl Coenzyme A => acetyl-CoA + FADH2 + H+ + NADH + 3,6,9,12-Octadecatetraenoyl Coenzyme A  (mitochondria)
   Genes: HADHB and ACADVL and HADHA
   Evidence: PMID 20195903, 20490924

470. Isomerization of (C18:4), Mitochondrial (FAOXC184m)
   3,6,9,12-Octadecatetraenoyl Coenzyme A => 2,6,9,12-Octadecatetraenoyl Coenzyme A  (mitochondria)
   Genes: ECI1

471. Fatty Acid Beta Oxidation (C18:4->C16:3), Mitochondrial (FAOXC184C163m)
   CoA + H2O + NAD+ + 2,6,9,12-Octadecatetraenoyl Coenzyme A => acetyl-CoA + H+ + NADH + 4,7,10-Hexadecatrienoyl Coenzyme A  (mitochondria)
   Genes: HADHB and HADHA
   Evidence: PMID 20195903, 20490924

472. Fatty Acid Beta Oxidation (C22:6->C22:7), Mitochondrial (FAOXC226C227m)
   (4Z,7Z,10Z,13Z,16Z,19Z)-docosahexaenoyl-CoA + FAD => FADH2 + 2,4,7,10,13,16,19-Docosaheptenoyl Coenzyme A  (mitochondria)
   Genes: ACADVL

473. Fatty Acid Beta Oxidation (C22:7->C22:6), Mitochondrial (FAOXC227C226m)
   H+ + NADPH + 2,4,7,10,13,16,19-Docosaheptenoyl Coenzyme A => NADP+ + 3,7,10,13,16,19-Docosahexenoyl Coenzyme A  (mitochondria)
   Genes: DECR1
   Evidence: PMID 7818482

474. Isomerization (C22:6), Mitochondrial (FAOXC226m)
   3,7,10,13,16,19-Docosahexenoyl Coenzyme A => 2,7,10,13,16,19-Docosahexenoyl Coenzyme A  (mitochondria)
   Genes: ECI1

475. Fatty Acid Beta Oxidation (C22:6->C20:5), Mitochondrial (FAOXC226C205m)
   CoA + H2O + NAD+ + 2,7,10,13,16,19-Docosahexenoyl Coenzyme A => acetyl-CoA + H+ + NADH + 5,8,11,14,17-Eicosapentenoyl Coenzyme A  (mitochondria)
   Genes: HADHB and ACADVL and HADHA
   Evidence: PMID 20195903, 20490924

476. Fatty Acid Beta Oxidation (C20:5->C18:5), Mitochondrial (FAOXC205C185m)
   CoA + FAD + H2O + NAD+ + 5,8,11,14,17-Eicosapentenoyl Coenzyme A => acetyl-CoA + FADH2 + H+ + NADH + 3,6,9,12,15-Octadecapentenoyl Coenzyme A  (mitochondria)
   Genes: HADHB and ACADVL and HADHA
   Evidence: PMID 20195903, 20490924

477. Isomerization (C18:5), Mitochondrial (FAOXC185m)
   3,6,9,12,15-Octadecapentenoyl Coenzyme A => 2,6,9,12,15-Octadecapentenoyl Coenzyme A  (mitochondria)
   Genes: ECI1

478. Fatty Acid Beta Oxidation (C18:5->C16:4), Mitochondrial (FAOXC185C164m)
   CoA + H2O + NAD+ + 2,6,9,12,15-Octadecapentenoyl Coenzyme A => acetyl-CoA + H+ + NADH + 4,7,10,13-Hexadecatetraenoyl Coenzyme A  (mitochondria)
   Genes: HADHB and ACADVL and HADHA
   Evidence: PMID 20195903, 20490924

479. Hydrolysis of 5, 8, 11, 14, 17-Eicosapentenoylcoa to 5, 8, 11, 14, 17-Eicosapentenoic Acid (5EIPENCm), EC 3.1.2.2
   H2O + 5,8,11,14,17-Eicosapentenoyl Coenzyme A => CoA + H+ + 5,8,11,14,17-Eicosapentenoic Acid  (mitochondria)
   Genes: ACOT7 or ACOT13 or ACOT8 or LOC102981477
   Evidence: PMID 11755680

480. Fatty Acid Beta Oxidation (C24:1->C22:1), Peroxisomal (FAOXC241C221x)
   (15Z)-tetracosenoyl-CoA + CoA + H2O + NAD+ + O2 => acetyl-CoA + H+ + H2O2 + NADH + 13-Docosenoyl Coenzyme A  (peroxisome)
   Genes: HSD17B4 and LOC102974484 and ACOX1 and EHHADH
   Evidence: PMID 20626744

481. Fatty Acid Beta Oxidation (C22:1->C20:1), Peroxisomal (FAOXC221C201x)
   CoA + H2O + NAD+ + O2 + 13-Docosenoyl Coenzyme A => acetyl-CoA + H+ + H2O2 + NADH + 11-Eicosenoyl Coenzyme A  (peroxisome)
   Genes: HSD17B4 and LOC102974484 and ACOX1 and EHHADH
   Evidence: PMID 20626744

482. Fatty Acid Beta Xoidation (C20:1->C18:1), Peroxisomal (FAOXC201C181x)
   CoA + H2O + NAD+ + O2 + 11-Eicosenoyl Coenzyme A => acetyl-CoA + H+ + H2O2 + NADH + 9-Octadecenoyl Coenzyme A  (peroxisome)
   Genes: HSD17B4 and LOC102974484 and ACOX1 and EHHADH
   Evidence: PMID 20626744, 3821403

483. Fatty Acid Beta Xoidation (C18:1->C16:1), Peroxisomal (FAOXC181C161x)
   CoA + H2O + NAD+ + O2 + 9-Octadecenoyl Coenzyme A => acetyl-CoA + H+ + H2O2 + NADH + 7-Hexadecenoyl Coenzyme A  (peroxisome)
   Genes: HSD17B4 and LOC102974484 and ACOX1 and EHHADH
   Evidence: PMID 10709653, 11296696, 11330072, 16766224, 3821403

484. Fatty Acid Beta Xoidation (C16:1->C14:1), Peroxisomal (FAOXC161C141x)
   CoA + H2O + NAD+ + O2 + 7-Hexadecenoyl Coenzyme A => acetyl-CoA + H+ + H2O2 + NADH + 5-Tetradecenoyl Coenzyme A  (peroxisome)
   Genes: HSD17B4 and LOC102974484 and ACOX1 and EHHADH
   Evidence: PMID 10709653, 11296696, 11330072, 16766224

485. Fatty Acid Beta Xoidation (C14:1->C12:1), Peroxisomal (FAOXC141C121x)
   CoA + H2O + NAD+ + O2 + 5-Tetradecenoyl Coenzyme A => (3Z)-dodecenoyl-CoA + acetyl-CoA + H+ + H2O2 + NADH  (peroxisome)
   Genes: HSD17B4 and LOC102974484 and ACOX1 and EHHADH
   Evidence: PMID 10709653, 11296696, 11330072, 16766224

486. Fatty Acid Beta Oxidation (C5->C5Oh), Mitochondrial (FAOXC5C5OHm)
   3-methylcrotonyl-CoA + H2O => 3-Hydroxyisovaleryl Coenzyme A  (mitochondria)

487. Transport of 3-Hydroxyisovalerylcoa from Mitochondria into the Cytosol (HIVCACBP)
   3-Hydroxyisovaleryl Coenzyme A [mitochondria] <=> 3-Hydroxyisovaleryl Coenzyme A [cytosol]
   Genes: DBI
   Evidence: PMID 20511713, 11859412, 16908521, 8001684

488. Fatty Acid Beta Oxidation (C9Br->C7Br), Mitochondrial (FAOXC9BRC7BRm)
   CoA + FAD + H2O + NAD+ + 4,8-Dimethylnonanoyl Coenzyme A => acetyl-CoA + FADH2 + H+ + NADH + 2,6-Dimethyl Heptanoyl Coenzyme A  (mitochondria)
   Evidence: PMID 9469587, 9714723, 11591435

489. Fatty Acid Beta Oxidation Trans (C18:2->C16:2), Mitochondrial (FAOXTC182TC162m)
   (6Z,9Z)-octadecadienoyl-CoA + CoA + FAD + H2O + NAD+ => acetyl-CoA + FADH2 + H+ + NADH + Trans7,10-Hexadecadienoyl Coenzyme A  (mitochondria)
   Genes: HADHB and ACADVL and HADHA
   Evidence: PMID 20195903, 20490924

490. Fatty Acid Beta Oxidation (C16:2->C16:2Oh), Mitochondrial (FAOXC162C162OHm)
   FAD + H2O + Trans7,10-Hexadecadienoyl Coenzyme A => FADH2 + 3-Hydroxy Trans7,10-Hexadecadienoyl Coenzyme A  (mitochondria)
   Genes: ACADVL and HADHA
   Evidence: PMID 21281499

491. Transport of 3-Hydroxy Trans7, 10-Hexadecadienoylcoa from Mitochondria into Cytosol (C162ACBP)
   3-Hydroxy Trans7,10-Hexadecadienoyl Coenzyme A [mitochondria] <=> 3-Hydroxy Trans7,10-Hexadecadienoyl Coenzyme A [cytosol]
   Genes: DBI
   Evidence: PMID 20511713, 11859412, 16908521, 8001684

492. Fatty Acid Beta Oxidation Trans (C16:2->C14:2), Mitochondrial (FAOXTC162TC142m)
   CoA + FAD + H2O + NAD+ + Trans7,10-Hexadecadienoyl Coenzyme A => acetyl-CoA + FADH2 + H+ + NADH + Trans5,8Tetradecadienoyl Coenzyme A  (mitochondria)
   Genes: HADHB and ACADVL and HADHA
   Evidence: PMID 20195903, 20490924

493. Fatty Acid Beta Oxidation (C14:2->C14:2Oh), Mitochondrial (FAOXC142C142OHm)
   FAD + H2O + Trans5,8Tetradecadienoyl Coenzyme A => FADH2 + 3-Hydroxy Trans5,8Tetradecadienoyl Coenzyme A  (mitochondria)
   Genes: ACADVL and HADHA
   Evidence: PMID 21281499

494. Transport of 3-Hydroxytetradeca Dienoyl Coenzyme A from Mitochondria into Cytosol (C142ACBP)
   3-Hydroxy Trans5,8Tetradecadienoyl Coenzyme A [mitochondria] <=> 3-Hydroxy Trans5,8Tetradecadienoyl Coenzyme A [cytosol]
   Genes: DBI
   Evidence: PMID 20511713, 11859412, 16908521, 8001684

495. Fatty Acid Beta Oxidation Trans (C14:2->C12:2), Mitochondrial (FAOXTC142TC122m)
   CoA + FAD + H2O + NAD+ + Trans5,8Tetradecadienoyl Coenzyme A => acetyl-CoA + FADH2 + H+ + NADH + Trans3,6Dodecadienoyl Coenzyme A  (mitochondria)
   Genes: HADHB and ACADVL and HADHA
   Evidence: PMID 20195903, 20490924

496. Isomerization Trans (C12:2), Mitochondrial (FAOXTC122m)
   Trans3,6Dodecadienoyl Coenzyme A => Trans2,6Dodecadienoyl Coenzyme A  (mitochondria)
   Genes: ECI1

497. Fatty Acid Beta Oxidation Trans (C12:2->C10:1), Mitochondrial (FAOXTC122TC101m)
   CoA + H2O + NAD+ + Trans2,6Dodecadienoyl Coenzyme A => acetyl-CoA + H+ + NADH + Trans4Decenoyl Coenzyme A  (mitochondria)
   Genes: HADH and ACAA2 and ECHS1
   Evidence: PMID 20195903, 20490924

498. Fatty Acid Beta Oxidation Trans (C10:1->C10:2), Mitochondrial (FAOXTC101TC102m)
   FAD + Trans4Decenoyl Coenzyme A => FADH2 + Cis2Trans4Decadienoyl Coenzyme A  (mitochondria)
   Genes: ACADM
   Evidence: PMID 15337167

499. Fatty Acid Beta Oxidation Trans (C10:2->C10:1), Mitochondrial (FAOXTC102C101m)
   H+ + NADPH + Cis2Trans4Decadienoyl Coenzyme A => NADP+ + trans-3-decenoyl-CoA  (mitochondria)
   Genes: DECR1
   Evidence: PMID 7818482

500. Hydrolysis of Trans7, 10-Hexadecadienoylcoa to 7Z, 10Z-Hexadecadienoic Acid (THEXDDm), EC 3.1.2.2
   H2O + Trans7,10-Hexadecadienoyl Coenzyme A => CoA + H+ + 7Z,10Z-Hexadecadienoic Acid  (mitochondria)
   Genes: ACOT7 or ACOT13 or ACOT8 or LOC102981477
   Evidence: PMID 11755680

501. Transport of Glutaryl Coenzyme A from Mitochondria into Cytosol (GLUTCOAACBP)
   glutaryl-CoA [mitochondria] <=> glutaryl-CoA [cytosol]
   Genes: DBI
   Evidence: PMID 20511713, 11859412, 16908521, 8001684

502. Transport of Isovaleryl Coenzyme A from Mitochondria into Cytosol (IVCOAACBP)
   isovaleryl-CoA [mitochondria] => isovaleryl-CoA [cytosol]
   Genes: DBI
   Evidence: PMID 20511713, 11859412, 16908521, 8001684

503. Uptake of Vaccenic Acid (OCT11EFATP)
   ATP [cytosol] + cis-vaccenic acid [extracellular] + CoA [cytosol] => AMP [cytosol] + PPi [cytosol] + 11-Octadecenoyl Coenzyme A [cytosol]
   Genes: SLC27A6 or SLC27A2 or ENSPCTG00005014298 or SLC27A5 or SLC27A3 or SLC27A1 or LOC102983698
   Evidence: PMID 16868315, 17901542, 17495600

504. Activation of Succinate (SUCCACT)
   ATP + CoA + succinate => AMP + PPi + succinyl-CoA  (cytosol)

505. Transport of Myristoyl Carnitine into Extra Cellular Space (TDCRNe)
   tetradecenoylcarnitine(5) [cytosol] => tetradecenoylcarnitine(5) [extracellular]

506. Acylcoa Hydrolase, Cis, Cis-11, 14-Eicosadienoyl Coenzyme A (CE4843HYDc), EC 3.1.2.2
   (11Z,14Z)-eicosadienoyl-CoA + H2O => CoA + H+ + Cis,Cis-11,14-Eicosadienoic Acid  (cytosol)

507. Acylcoa Hydrolase, Cytosolic (HXCOAc), EC 3.1.2.2
   H2O + hexanoyl-CoA <=> CoA + H+ + Hexanoate (N-C6:0)  (cytosol)

508. Hydrolysis of Tetradecadienoyl Coenzyme A to Cis-5, 8-Tetradecadienoic Acid (TETDECA511ACc), EC 3.1.2.2
   H2O + Tetradecadienoyl Coenzyme A => CoA + H+ + Cia-5,8, Tetradecadienoic Acid  (cytosol)

509. Hydrolysis of Fatty Acyl Coenzyme A (14:1) (TTDCEAc)
   H2O + Tetradecenoyl Coenzyme A (N-C14:1) => (9E)-tetradecenoic acid + CoA + H+  (cytosol)
   Genes: LOC102981477

510. Formation of Hexanoic Acid (CAPROICc)
   H2O + hexanoyl-CoA => CoA + H+ + hexanoic acid  (cytosol)
   Evidence: PMID 8371066

511. Formation of 5-Hydroxy-Hexanoate (5OHHEXAc)
   H+ + hexanoic acid + NADPH + O2 => H2O + NADP+ + 5-Hydroxyhexanoic Acid  (cytosol)
   Evidence: PMID 8371066

512. Formation of 7-Hydroxy-Octanoate (7OHOCTAc)
   H+ + NADPH + O2 + octanoic acid => H2O + NADP+ + 7-Hydroxy-Octanoate  (cytosol)
   Evidence: PMID 8799296, 2094705

513. Formation of Ethylmalonyl Coa (ETHMALCOAc)
   butyryl-CoA + CO2 => H+ + Ethylmalonyl Coenzyme A  (cytosol)
   Evidence: PMID 500826, 8283379, 22133302, 8725270

514. Formation of Ethylmalonic Acid (ETHMALACc)
   H2O + Ethylmalonyl Coenzyme A => CoA + H+ + Ethylmalonic Acid  (cytosol)
   Evidence: PMID 500826, 8283379, 22133302, 8725270

515. Formation of Methyl-Succinyl Coa (METHSUCCOAc), EC 1.1.1.27
   Ethylmalonyl Coenzyme A => Methyl-Succinyl Coenzyme A  (cytosol)
   Evidence: PMID 8799296, 2094705

516. Formation of Methyl-Succinate (METHSUCC)
   H2O + Methyl-Succinyl Coenzyme A => CoA + H+ + Methyl-Succinate  (cytosol)
   Evidence: PMID 8799296, 2094705

517. Dehydrogenation of Heptadecanoyl Coa (HPDECECOAm), EC 1.3.8.8
   FAD + heptadecanoyl-CoA => FADH2 + Trans-Delta-2-Heptadecanoyl Coenzyme A  (mitochondria)
   Genes: ACADL

518. Hydrolysis of Heptadecenoyl Coa (HPDECEm), EC 3.1.2.2
   H2O + Trans-Delta-2-Heptadecanoyl Coenzyme A => CoA + H+ + Trans-Delta-2-Heptadecanoic Acid  (mitochondria)
   Genes: ACOT7 or ACOT13 or ACOT8 or LOC102981477
   Evidence: PMID 11755680

519. Hydrolysis of Trans, Cis, Cis-2, 11, 14-Eicosatrienoyl Coenzyme A to Trans, Cis, Cis-2, 11, 14-Eicosatrienoic Acid (EIC21114TRc), EC 3.1.2.2
   H2O + trans,cis,cis-2,11,14-eicosatrienoyl-CoA => CoA + H+ + Trans,Cis,Cis-2,11,14-Eicosatrienoic Acid  (cytosol)
   Genes: ACOT7 or ACOT13 or ACOT11 or LOC102981477
   Evidence: PMID 11755680

520. Electron Transfer Flavoprotein (ETF)
   FADH2 + Electron Transfer Flavoprotein Oxidized => FAD + Electron Transfer Flavoprotein Reduced  (mitochondria)
   Genes: ETFA and ENSPCTG00005020003
   Evidence: PMID 3170610, 7601336

521. Electron Transfer Flavoprotein-Ubiquinone Oxidoreductase (ETFQO), EC 1.5.5.1
   ubiquinone + Electron Transfer Flavoprotein Reduced => ubiquinol + Electron Transfer Flavoprotein Oxidized  (mitochondria)
   Genes: ETFDH
   Evidence: PMID 10444348, 12049629

522. Peroxisomal Acyl Coenzyme A Thioesterase (PTE4x)
   H2O + phytanoyl-CoA => CoA + H+ + Phytanate  (peroxisome)
   Genes: LOC102981477
   Evidence: PMID 10944470

523. Fatty Acid Activation (C16Br), Peroxisomal (FAOXC16BRx)
   ATP + CoA + Phytanate => AMP + phytanoyl-CoA + PPi  (peroxisome)
   Genes: SLC27A2
   Evidence: PMID 11591435

Boundary reactions, extracellular, both ways: Cis,Cis-11,14-Eicosadienoic Acid.